Organism: Tripterygium wilfordii
Source: MapMan bin assignment (PLAZA 5.0)

Genes assigned to this bin (4):
TWI63G1787, TWI34G1245, TWI74G0110, TWI53G1399

MapMan bin: External stimuli response > light > UV-A/blue light > zeitlupe-mediated photoperception > substrate adaptor of SCF E3 ubiquitin ligase complex (ADO)
Identifier: 26.1.2.3.1
Parent bin: External stimuli response > light > UV-A/blue light > zeitlupe-mediated photoperception
